Carbohydrate-active enzymes of one genome, by CAZy family (locus or protein name [GenBank protein]).
Glycoside Hydrolases (GH) in 1 proteins; GlycosylTransferases (GT) in 3 proteins; Carbohydrate-Binding Modules (CBM) in 1 proteins

GH23
  FQV32_01560 [QFQ32097.1]
GT28
  FQV32_01320 (MurG) [QFQ32058.1]
GT51
  FQV32_01240 (fragment) [QFQ32046.1]
GT119
  FQV32_01325 (FtsW) [QFQ32059.1]
CBM50
  FQV32_02320 [QFQ32232.1]

The entry described above is Buchnera aphidicola (Aphis gossypii) Ago-UT1.